Organism: Pseudomonas cavernicola. Proteins placed by automatic annotation (unreviewed entries).

Member: phosphogluconate dehydratase (EC 4.2.1.12). Genes: edd (D3879_25090, A0A418X9B8)
  6-phospho-D-gluconate = 2-dehydro-3-deoxy-6-phospho-D-gluconate + H2O [RHEA:17277]

Pathway: Entner-Doudoroff pathway (carbohydrate metabolism) in Pseudomonas cavernicola.
